Organism: Caballeronia arationis. Proteins placed by automatic annotation (unreviewed entries).

Sub-pathway: betaine aldehyde from choline (cytochrome c reductase route)
Step 1 of 1: choline dehydrogenase (EC 1.1.99.1). Genes: SAMN05446927_7860 (A0A7Z7IEA8)
  choline + A = betaine aldehyde + AH2 [RHEA:17433]

Sub-pathway: betaine from betaine aldehyde
Step 1 of 1: betaine-aldehyde dehydrogenase (EC 1.2.1.8); choline dehydrogenase (EC 1.1.99.1). Genes: betA (SAMN05446927_2166, A0A7Z7I5I3)
  betaine aldehyde + NAD(+) + H2O = glycine betaine + NADH + 2 H(+) [RHEA:15305]
  choline + A = betaine aldehyde + AH2 [RHEA:17433]
Step 1 of 1: betaine-aldehyde dehydrogenase (EC 1.2.1.8). Genes: betB (SAMN05446927_2165, A0A7Z7I4E2)
  betaine aldehyde + NAD(+) + H2O = glycine betaine + NADH + 2 H(+) [RHEA:15305]
  betaine aldehyde + NADP(+) + H2O = glycine betaine + NADPH + 2 H(+) [RHEA:30067]

Not placed at a step:
Other members. Genes: betI (SAMN05446927_2164, A0A7Z7I4J7)

Pathway: betaine biosynthesis via choline pathway (amine and polyamine biosynthesis) in Caballeronia arationis.
